A KEGG organism pathway
Organism: Hyaena hyaena (striped hyena) (Eukaryotes > Animals > Mammals > Carnivora)
The steps and any description are KEGG's general ones. This genome's genes are matched to them by orthology.

[Reaction sequence 1]
1) Propanoyl-CoA => (S)-Methylmalonyl-CoA. ATP + Propanoyl-CoA + HCO3- <=> ADP + Orthophosphate + (S)-Methylmalonyl-CoA (R01859, EC 6.4.1.3). Catalysed by propionyl-CoA carboxylase alpha subunit: PCCA (120246656); propionyl-CoA carboxylase beta subunit: PCCB (120248230).
2) (S)-Methylmalonyl-CoA => (R)-Methylmalonyl-CoA. (R)-Methylmalonyl-CoA <=> (S)-Methylmalonyl-CoA (R02765, EC 5.1.99.1). Catalysed by methylmalonyl-CoA/ethylmalonyl-CoA epimerase: MCEE (120220171).
3) (R)-Methylmalonyl-CoA <=> Succinyl-CoA (R00833, EC 5.4.99.2). Catalysed by methylmalonyl-CoA mutase: MMUT (120224640).

[Reaction sequence 2 (genes listed for only part of it)]
1) D-Ribulose 1,5-bisphosphate => 2-Phosphoglycolate + 3-Phospho-D-glycerate. Reaction R03140. No gene is listed for this step.
2) 2-Phosphoglycolate => Glycolate. 2-Phosphoglycolate + H2O <=> Glycolate + Orthophosphate (R01334, EC 3.1.3.18). Catalysed by phosphoglycolate phosphatase: PGP (120241600).
3) Glycolate + Oxygen <=> Glyoxylate + Hydrogen peroxide (R00475, EC 1.1.3.15). Catalysed by (S)-2-hydroxy-acid oxidase: HAO1 (120226408), HAO2 (120247641).
4) Hydrogen peroxide => Oxygen. 2 Hydrogen peroxide <=> Oxygen + 2 H2O (R00009, EC 1.11.1.6). Catalysed by catalase: CAT (120232576).
5) From the product of step 3: Glyoxylate + L-Glutamate => 2-Oxoglutarate + Glycine. Glycine + 2-Oxoglutarate <=> Glyoxylate + L-Glutamate (R00372, EC 2.6.1.44). Catalysed by alanine-glyoxylate transaminase / (R)-3-amino-2-methylpropionate-pyruvate transaminase: AGXT2 (120242473); alanine-glyoxylate transaminase / serine-glyoxylate transaminase / serine-pyruvate transaminase: AGXT (120229494).
Alternative to step 5: Glyoxylate => Glycine. L-Alanine + Glyoxylate <=> Pyruvate + Glycine (R00369, EC 2.6.1.44). Catalysed by alanine-glyoxylate transaminase / (R)-3-amino-2-methylpropionate-pyruvate transaminase: AGXT2; alanine-glyoxylate transaminase / serine-glyoxylate transaminase / serine-pyruvate transaminase: AGXT.
6) Glycine => L-Serine. 5,10-Methylenetetrahydrofolate + Glycine + H2O <=> Tetrahydrofolate + L-Serine (R00945, EC 2.1.2.1). Catalysed by glycine hydroxymethyltransferase: SHMT2 (120224878), SHMT1 (120228733).
7) L-Serine + Glyoxylate <=> Hydroxypyruvate + Glycine (R00588, EC 2.6.1.45). Catalysed by alanine-glyoxylate transaminase / serine-glyoxylate transaminase / serine-pyruvate transaminase: AGXT.
8) Hydroxypyruvate => D-Glycerate. D-Glycerate + NAD+ <=> Hydroxypyruvate + NADH + H+ (R01388, EC 1.1.1.81). Catalysed by glyoxylate/hydroxypyruvate reductase: GRHPR (120233538). Alternatively: D-Glycerate + NADP+ <=> Hydroxypyruvate + NADPH + H+ (R01392, EC 1.1.1.79, 1.1.1.81). Catalysed by glyoxylate/hydroxypyruvate reductase: GRHPR.
9) D-Glycerate => 3-Phospho-D-glycerate. Reaction R01514. No gene is listed for this step.
10) From the product of step 7: Glycine => Ammonia. Glycine + Tetrahydrofolate + NAD+ <=> 5,10-Methylenetetrahydrofolate + Ammonia + CO2 + NADH + H+ (R01221, EC 1.4.1.27). Catalysed by glycine cleavage system P protein (glycine dehydrogenase): GLDC (120220119); dihydrolipoyl dehydrogenase: DLD (120241859); glycine cleavage system T protein (aminomethyltransferase): AMT (120229393); glycine cleavage system H protein: GCSH (120227920), 120242406.

[Reaction sequence 3 (genes listed for only part of it)]
1) Acetyl-CoA + Oxaloacetate <=> Citrate. Citrate + CoA <=> Acetyl-CoA + H2O + Oxaloacetate (R00351, EC 2.3.3.1). Catalysed by citrate synthase: CS (120219937).
2) Citrate <=> cis-Aconitate. Citrate <=> cis-Aconitate + H2O (R01325, EC 4.2.1.3). Catalysed by aconitate hydratase: ACO2 (120233598), ACO1 (120241720).
3) cis-Aconitate <=> Isocitrate. Isocitrate <=> cis-Aconitate + H2O (R01900, EC 4.2.1.3). Catalysed by aconitate hydratase: ACO2, ACO1.
4) Isocitrate => Glyoxylate. Reaction R00479. No gene is listed for this step.
5) Acetyl-CoA + Glyoxylate => (S)-Malate. Reaction R00472 or R00473 then R10612. No gene is listed for this step.
6) (S)-Malate <=> Oxaloacetate. (S)-Malate + NAD+ <=> Oxaloacetate + NADH + H+ (R00342, EC 1.1.1.37). Catalysed by malate dehydrogenase: MDH1 (120239064); malate dehydrogenase: MDH2 (120239292).

[Further reactions]
Acetyl-CoA => Acetoacetyl-CoA. 2 Acetyl-CoA <=> CoA + Acetoacetyl-CoA (R00238, EC 2.3.1.9). Catalysed by acetyl-CoA C-acetyltransferase: ACAT2 (120223332), 120224562.
(2S)-Ethylmalonyl-CoA <=> (2R)-Ethylmalonyl-CoA (R09979, EC 5.1.99.1). Catalysed by methylmalonyl-CoA/ethylmalonyl-CoA epimerase: MCEE.
Glycolate <=> Glyoxylate. Glycolate + NADP+ <=> Glyoxylate + NADPH + H+ (R00465, EC 1.1.1.79). Catalysed by glyoxylate/hydroxypyruvate reductase: GRHPR.
L-Glutamate => L-Glutamine. ATP + L-Glutamate + Ammonia <=> ADP + Orthophosphate + L-Glutamine (R00253, EC 6.3.1.2). Catalysed by glutamine synthetase: GLUL (120243229).
Hydroxypyruvate <=> 2-Hydroxy-3-oxopropanoate (R01394, EC 5.3.1.22). Catalysed by hydroxypyruvate isomerase: HYI (120236054).
D-Glycerate => 2-Phospho-D-glycerate. D-Glycerate + ATP <=> 2-Phospho-D-glycerate + ADP (R08572, EC 2.7.1.165). Catalysed by glycerate 2-kinase: GLYCTK (120239443).
Acetate => Acetyl-CoA. ATP + Acetate + CoA <=> AMP + Diphosphate + Acetyl-CoA (R00235, EC 6.2.1.1). Catalysed by acetyl-CoA synthetase: ACSS1 (120223617), ACSS2 (120242763).
4-Hydroxy-2-oxoglutarate <=> Pyruvate + Glyoxylate (R00470, EC 4.1.3.16). Catalysed by 4-hydroxy-2-oxoglutarate aldolase: HOGA1 (120230623).
N-Formylderivatives => Formate. L-Formylkynurenine + H2O <=> Formate + L-Kynurenine (R01959, EC 3.5.1.9). Catalysed by arylformamidase: AFMID (120228142).

The pathway described above: Glyoxylate and dicarboxylate metabolism - Hyaena hyaena (striped hyena)
KEGG pathway hhv00630
Class: Metabolism > Carbohydrate metabolism

[Modules complete in this genome]
Propanoyl-CoA metabolism, propanoyl-CoA => succinyl-CoA (M00741)
Glycine cleavage system (M00621)
